Organism: Sus scrofa

Receptors in cell-cell communication lists:
CCR2: listed by ConnectomeDB2025; inferred from the human pair; PMID 15207250
CCR3: listed by ConnectomeDB2025; inferred from the human pair; PMID 12218106, 15207250, 16339911

Ligand: CCL24